Hydrogen sulfide biosynthesis in Pseudomonas panipatensis

Class: Sulfur metabolism. Proteins placed by automatic annotation (unreviewed entries).

Sub-pathway: sulfite from sulfate
Step 1 of 3: sulfate adenylyltransferase (EC 2.7.7.4). Genes: cysD (SAMN05216272_10946, A0A1G8KHY5)
  sulfate + ATP + H(+) = adenosine 5'-phosphosulfate + diphosphate [RHEA:18133]
Step 1 of 3: sulfate adenylyltransferase (EC 2.7.7.4); adenylyl-sulfate kinase (EC 2.7.1.25). Genes: cysC (SAMN05216272_10947, A0A1G8KI09)
  sulfate + ATP + H(+) = adenosine 5'-phosphosulfate + diphosphate [RHEA:18133]
  adenosine 5'-phosphosulfate + ATP = 3'-phosphoadenylyl sulfate + ADP + H(+) [RHEA:24152]
Step 2 of 3: adenylyl-sulfate kinase (EC 2.7.1.25). Genes: cysC (SAMN05216272_108194, A0A1G8K1K6), cysC (SAMN05216272_11816, A0A1G8MYL8)
  adenosine 5'-phosphosulfate + ATP = 3'-phosphoadenylyl sulfate + ADP + H(+) [RHEA:24152]
